Organism: Kutzneria viridogrisea DSM 43870. Proteins placed by automatic annotation (unreviewed entries).

Sub-pathway: S-adenosyl-L-methionine from L-methionine
Step 1 of 1: methionine adenosyltransferase (EC 2.5.1.6). Genes: metK (KALB_2763, W5W6N1)
  L-methionine + ATP + H2O = S-adenosyl-L-methionine + phosphate + diphosphate [RHEA:21080]

Pathway: S-adenosyl-L-methionine biosynthesis (amino-acid biosynthesis) in Kutzneria viridogrisea DSM 43870.
